AGORA2 Lagierella massiliensis CSUR P2012: Vitamin B6 metabolism
Organism: Lagierella massiliensis CSUR P2012
4 reactions and 2 genes.
Reactions are grouped by the subsystem they have in other AGORA2 strains.

1. 4-Hydroxy-L-threonine synthase, EC 4.2.3.1
   H2O + O-Phospho-4-hydroxy-L-threonine → 4-Hydroxy-L-threonine + phosphate  (cytoplasm)
   Genes: BN2746_RS02750

2. Pyridoxamine Kinase, EC 2.7.1.35
   ATP + Pyridoxamine → ADP + H+ + Pyridoxamine 5-phosphate  (cytoplasm)
   Genes: BN2746_RS06495

3. Pyridoxal Kinase, EC 2.7.1.35
   ATP + Pyridoxal → ADP + H+ + Pyridoxal 5-phosphate  (cytoplasm)
   Genes: BN2746_RS06495

4. Pyridoxine Kinase, EC 2.7.1.35
   ATP + Pyridoxine → ADP + H+ + Pyridoxine 5-phosphate  (cytoplasm)
   Genes: BN2746_RS06495

Genes: BN2746_RS02750, BN2746_RS06495